MapMan bin: Multi-process regulation > RAM (Regulation of Ace2 and Morphogenesis) signalling > NDR-activator component (MOB1/2)
Species: Triticum dicoccoides
Database: MapMan bin assignment (PLAZA 5.0)
Identifier: 27.12.2
Parent bin: Multi-process regulation > RAM (Regulation of Ace2 and Morphogenesis) signalling

Genes assigned to this bin (7):
- TRIDC6AG005580
- LOC119331134 (MOB kinase activator-like 1A)
- LOC119322472 (MOB kinase activator-like 1A)
- LOC119267524 (MOB kinase activator-like 1A)
- LOC119320448 (MOB kinase activator-like 1A)
- LOC119316579 (MOB kinase activator-like 1A)
- TRIDC6BG008010
